A KEGG organism pathway
Organism: Agathobacter rectalis ATCC 33656 (Prokaryotes > Bacteria > Clostridia > Agathobacter)
The steps and any description are KEGG's general ones. This genome's genes are matched to them by orthology.

Genes
- EUBREC_2823: enolase [K01689; EC 4.2.1.11]
- EUBREC_1935: polyribonucleotide nucleotidyltransferase [K00962; EC 2.7.7.8]
- EUBREC_1538: ribonuclease R [K12573; EC 3.1.13.1]
- EUBREC_3287: DEAD/DEAH box helicase-like protein [K05592; EC 5.6.2.7]
- EUBREC_0261: hypothetical protein [K03654; EC 5.6.2.4]
- EUBREC_1484: transcription termination factor Rho [K03628]
- EUBREC_2226: metal dependent phosphohydrolase [K18682; EC 3.1.-.-]
- EUBREC_1893: predicted hydrolase of the metallo-beta-lactamase superfamily [K12574; EC 3.1.-.-]
- EUBREC_1058: 6-phosphofructokinase [K00850; EC 2.7.1.11]
- EUBREC_1906: chaperone protein DnaK [K04043]
- EUBREC_0020: chaperone protein DnaK [K04043]
- EUBREC_2270: chaperonin GroEL [K04077; EC 5.6.1.7]
- EUBREC_0412: polyphosphate kinase [K00937; EC 2.7.4.1]

This pathway is RNA degradation - Agathobacter rectalis ATCC 33656.
KEGG pathway ere03018
Class: Genetic Information Processing > Folding, sorting and degradation
